Pathway: C5-Branched dibasic acid metabolism - Thermaerobacter composti
KEGG pathway tcp00660
Organism: Thermaerobacter composti (Prokaryotes > Bacteria > Clostridia > Thermaerobacter)
Genes are placed on KEGG's reference pathway by orthology. The organism may not use every step.
Only part of this genome's gene assignments is listed here.
Class: Metabolism > Carbohydrate metabolism

[Isoleucine biosynthesis, pyruvate => 2-oxobutanoate (module M00535, partly present)]
Step 1: Pyruvate => (R)-2-Methylmalate. Reaction R07399.
Step 2: (R)-2-Methylmalate <=> 2-Methylmaleate. (R)-2-Methylmalate <=> 2-Methylmaleate + H2O (R03896, EC 4.2.1.35). Catalysed by 3-isopropylmalate/(R)-2-methylmalate dehydratase large subunit: leuC (Q5761_09100); 3-isopropylmalate/(R)-2-methylmalate dehydratase small subunit: leuD (Q5761_09105).
Step 3: 2-Methylmaleate <=> D-erythro-3-Methylmalate. 2-Methylmaleate + H2O <=> D-erythro-3-Methylmalate (R03898, EC 4.2.1.35). Catalysed by 3-isopropylmalate/(R)-2-methylmalate dehydratase large subunit: leuC; 3-isopropylmalate/(R)-2-methylmalate dehydratase small subunit: leuD.
Step 4: D-erythro-3-Methylmalate <=> 2-Oxobutanoate. 2-Oxobutanoate + CO2 + NADH + H+ <=> D-erythro-3-Methylmalate + NAD+ (R00994, EC 1.1.1.85). Catalysed by 3-isopropylmalate dehydrogenase: leuB (Q5761_09110).

[Further reactions]
- Pyruvate => (S)-2-Acetolactate. (S)-2-Acetolactate + CO2 <=> 2 Pyruvate (R00226, EC 2.2.1.6). Catalysed by acetolactate synthase I/II/III large subunit: Q5761_00915, ilvB (Q5761_09120); acetolactate synthase I/III small subunit: ilvN (Q5761_09085).
- Itaconate <=> Itaconyl-CoA. ATP + Itaconate + CoA <=> ADP + Orthophosphate + Itaconyl-CoA (R02404, EC 6.2.1.5). Catalysed by succinyl-CoA synthetase alpha subunit: sucD (Q5761_06475); succinyl-CoA synthetase beta subunit: sucC (Q5761_06480).
